Transferases: glycosyltransferases (EC 2.4) in the metabolic network rhea_THEAC of Thermoplasma acidophilum (strain ATCC 25905 / DSM 1728 / JCM 9062 / NBRC 15155 / AMRC-C165)

- tRNA-guanine(15) transglycosylase: 7-cyano-7-carbaguanosine(15) in tRNA + guanine <=> guanosine(15) in tRNA + 7-cyano-7-carbaguanine [generic compartment 1]. Genes: Ta1493. EC 2.4.2.48
- S-methyl-5'-thioadenosine phosphorylase: S-methyl-5'-thioadenosine + phosphate <=> 5-(methylsulfanyl)-alpha-D-ribose 1-phosphate + adenine [generic compartment 1]. Genes: Ta0332. EC 2.4.2.28
- orotate phosphoribosyltransferase: orotidine 5'-phosphate + diphosphate <=> 5-phospho-alpha-D-ribose 1-diphosphate + orotate [generic compartment 1]. Genes: Ta0056. EC 2.4.2.10
- anthranilate phosphoribosyltransferase: diphosphate + N-(5-phospho-beta-D-ribosyl)anthranilate <=> 5-phospho-alpha-D-ribose 1-diphosphate + anthranilate [generic compartment 1]. Genes: Ta0804. EC 2.4.2.18
